# Cytoskeleton in muscle cells - Daphnia magna (water flea)
KEGG pathway dmk04820
Organism: Daphnia magna (water flea) (Eukaryotes > Animals > other Arthropods > Crustaceans)
Derived from the reference map by orthology, which does not show that the pathway is active here.
Class: Cellular Processes > Cell motility

## Genes
- 116915989: LOW QUALITY PROTEIN: collagen alpha-1(V) chain [K19721]
- 116916396: collagen alpha-1(IX) chain isoform X1 [K08131]
- 116926043: collagen alpha-1(III) chain isoform X1 [K08131]
- 116932824: uncharacterized protein LOC116932824 [K06238]
- Tsp (116922035): LOW QUALITY PROTEIN: cartilage oligomeric matrix protein [K04659]
- 116929296: fibrillin-2 [K23342]
- Col4a1 (116915340): collagen alpha-2(IV) chain [K06237]
- 116915341: collagen alpha-5(IV) chain [K06237]
- 116925341: fibrillin-1 [K17307]
- 116934358: nidogen [K06826]
- 116925695: syndecan isoform X1 [K06257]
- 123470158: LOW QUALITY PROTEIN: syndecan-like [K06257]
- 116919456: LOW QUALITY PROTEIN: agrin [K06254]
- wb (116932556): laminin subunit alpha-1 isoform X1 [K05637]
- 116927908: integrin alpha-5 [K06484]
- mys (116916643): integrin beta-PS isoform X1 [K05719]
- 116925157: integrin beta-PS isoform X1 [K06493]
- rhea (116916133): LOW QUALITY PROTEIN: talin-2 [K06271]
- Vinc (116928279): vinculin [K05700]
- 116919128: actin, muscle [K05692]
- 116925281: actin, muscle [K05692]
- 116926243: actin, clone 403 [K05692]
- 116930346: actin, clone 403 [K05692]
- 116930638: actin, clone 403-like [K05692]
- 123473917: actin, muscle [K05692]
- Dg (116932760): dystroglycan [K06265]
- Scgalpha (116920874): epsilon-sarcoglycan [K27061]
- Scgbeta (116923655): beta-sarcoglycan [K12566]
- 116919183: zeta-sarcoglycan [K12563]
- 116919444: uncharacterized protein LOC116919444 isoform X1 [K22194]
- 116931877: LOW QUALITY PROTEIN: beta-1-syntrophin [K24064]
- 116918745: sodium/potassium-transporting ATPase subunit alpha-B [K01539; EC 7.2.2.13]
- 116926487: LOW QUALITY PROTEIN: sodium/potassium-transporting ATPase subunit alpha-B [K01539; EC 7.2.2.13]
- 116926657: LOW QUALITY PROTEIN: sodium/potassium-transporting ATPase subunit alpha-B [K01539; EC 7.2.2.13]
- 116928070: sodium/potassium-transporting ATPase subunit alpha-B [K01539; EC 7.2.2.13]
- nrv3 (116923152): sodium/potassium-transporting ATPase subunit beta [K01540]
- 116924488: sodium/potassium-transporting ATPase subunit beta [K01540]
- alpha-Spec (116923522): spectrin alpha chain isoform X1 [K06114]
- beta-Spec (116925030): spectrin beta chain isoform X1 [K06115]
- kst (116928758): spectrin alpha chain, non-erythrocytic 1 isoform X1 [K06115]
- 116920039: cysteine and glycine-rich protein 1 isoform X1 [K09377]
- Mlp84B (116932159): muscle LIM protein Mlp84B-like isoform X1 [K09377]
- 116917216: myosin heavy chain, cardiac muscle isoform [K24220]
- Mhc (116920186): myosin heavy chain, muscle isoform X1 [K17751]
- zip (116926142): myosin heavy chain, non-muscle isoform X1 [K10352]
- TpnT (116931187): troponin T isoform X1 [K12046]
- Tm1 (116918569): tropomyosin isoform X3 [K10373]
- 116921447: PDZ and LIM domain protein Zasp [K23353]
- cpa (116922119): LOW QUALITY PROTEIN: F-actin-capping protein subunit alpha [K10364]
- cpb (116915776): F-actin-capping protein subunit beta [K10365]
- Zasp52 (116921438): LIM domain-binding protein 3 isoform X1 [K19867]
- tmod (116924491): tropomodulin isoform X1 [K10370]
- Frl (116926390): formin-like protein [K23957]
- form3 (116928274): LOW QUALITY PROTEIN: uncharacterized protein LOC116928274 [K23958]
- DAAM (116916065): disheveled-associated activator of morphogenesis 1 isoform X2 [K04512]
- dia (116924249): protein diaphanous [K05745]
- capu (116928986): uncharacterized protein LOC116928986 isoform X1 [K02184]
- Eno (116929383): enolase [K01689; EC 4.2.1.11]
- 116924257: ankyrin-2 isoform X1 [K09255]
- 116935145: AMP deaminase 2 isoform X1 [K01490; EC 3.5.4.6]
- 116928574: delta(14)-sterol reductase LBR [K19532; EC 1.3.1.70]
- 116919030: lamin Dm0 [K07611]
